# Folate biosynthesis - Sphingomonas melonis
KEGG pathway smy00790
Organism: Sphingomonas melonis (Prokaryotes > Bacteria > Alphaproteobacteria > Sphingomonas)
Genes are placed on KEGG's reference pathway by orthology. The organism may not use every step.
Class: Metabolism > Metabolism of cofactors and vitamins

[Molybdenum cofactor biosynthesis, GTP => molybdenum cofactor (module M00880, complete in this genome)]
1. GTP => (8S)-3',8-Cyclo-7,8-dihydroguanosine 5'-triphosphate. GTP + S-Adenosyl-L-methionine + Reduced acceptor <=> (8S)-3',8-Cyclo-7,8-dihydroguanosine 5'-triphosphate + 5'-Deoxyadenosine + L-Methionine + Acceptor (R09394, EC 4.1.99.22). Catalysed by GTP 3',8-cyclase: BJP26_07710.
2. (8S)-3',8-Cyclo-7,8-dihydroguanosine 5'-triphosphate => Precursor Z. (8S)-3',8-Cyclo-7,8-dihydroguanosine 5'-triphosphate + H2O <=> Precursor Z + Diphosphate (R11372, EC 4.6.1.17). Catalysed by cyclic pyranopterin monophosphate synthase: BJP26_10030.
3. Precursor Z => Molybdopterin. Precursor Z + 2 Thiocarboxy-[sulfur-carrier protein] <=> Molybdopterin + 2 Sulfur-carrier protein (R09395, EC 2.8.1.12). Catalysed by molybdopterin synthase catalytic subunit: BJP26_16065.
4. Molybdopterin => Adenylated molybdopterin. ATP + Molybdopterin <=> Diphosphate + Adenylated molybdopterin (R09726, EC 2.7.7.75). Catalysed by molybdopterin adenylyltransferase: BJP26_07410.
5. Adenylated molybdopterin => Molybdoenzyme molybdenum cofactor. Adenylated molybdopterin + Molybdate <=> Molybdoenzyme molybdenum cofactor + AMP + H2O (R09735, EC 2.10.1.1). Catalysed by molybdopterin molybdotransferase: BJP26_10035.

[PreQ1 biosynthesis, GTP => 7-Aminomethyl-7-deazaguanine (module M00988, partly present)]
1. GTP => Formamidopyrimidine nucleoside triphosphate. GTP + H2O <=> Formamidopyrimidine nucleoside triphosphate (R00428, EC 3.5.4.16). Catalysed by GTP cyclohydrolase IA: BJP26_11090.
2. Formamidopyrimidine nucleoside triphosphate => 2,5-Diaminopyrimidine nucleoside triphosphate. Formamidopyrimidine nucleoside triphosphate + H2O <=> 2,5-Diaminopyrimidine nucleoside triphosphate + Formate (R05046, EC 3.5.4.16). Catalysed by GTP cyclohydrolase IA: BJP26_11090.
3. 2,5-Diaminopyrimidine nucleoside triphosphate <=> 2,5-Diamino-6-(5'-triphosphoryl-3',4'-trihydroxy-2'-oxopentyl)-amino-4-oxopyrimidine (R05048, EC 3.5.4.16). Catalysed by GTP cyclohydrolase IA: BJP26_11090.
4. 2,5-Diamino-6-(5'-triphosphoryl-3',4'-trihydroxy-2'-oxopentyl)-amino-4-oxopyrimidine => 7,8-Dihydroneopterin 3'-triphosphate. 7,8-Dihydroneopterin 3'-triphosphate + H2O <=> 2,5-Diamino-6-(5'-triphosphoryl-3',4'-trihydroxy-2'-oxopentyl)-amino-4-oxopyrimidine (R04639, EC 3.5.4.16). Catalysed by GTP cyclohydrolase IA: BJP26_11090.
5. 7,8-Dihydroneopterin 3'-triphosphate => 6-Carboxy-5,6,7,8-tetrahydropterin. Reaction R09959. No gene is listed for this step.
6. 6-Carboxy-5,6,7,8-tetrahydropterin => 7-Carboxy-7-carbaguanine. 6-Carboxy-5,6,7,8-tetrahydropterin <=> 7-Carboxy-7-carbaguanine + Ammonia (R10002, EC 4.3.99.3). Catalysed by 7-carboxy-7-deazaguanine synthase: BJP26_00745.
7. 7-Carboxy-7-carbaguanine => 7-Cyano-7-carbaguanine. 2 ATP + Ammonia + 7-Carboxy-7-carbaguanine <=> 2 AMP + 2 Diphosphate + 7-Cyano-7-carbaguanine (R09978, EC 6.3.4.20). Catalysed by 7-cyano-7-deazaguanine synthase: BJP26_00750.
8. 7-Cyano-7-carbaguanine => 7-Aminomethyl-7-carbaguanine. 7-Aminomethyl-7-carbaguanine + 2 NADP+ <=> 7-Cyano-7-carbaguanine + 2 NADPH + 2 H+ (R07605, EC 1.7.1.13). Catalysed by 7-cyano-7-deazaguanine reductase: BJP26_05695.

[Further reactions]
  7,8-Dihydroneopterin => 6-(Hydroxymethyl)-7,8-dihydropterin. 7,8-Dihydroneopterin <=> Glycolaldehyde + 6-(Hydroxymethyl)-7,8-dihydropterin (R03504, EC 4.1.2.25). Catalysed by 7,8-dihydroneopterin aldolase/epimerase/oxygenase: BJP26_11080, BJP26_09745, BJP26_11345.
  6-(Hydroxymethyl)-7,8-dihydropterin => Dihydropteroate. 6-(Hydroxymethyl)-7,8-dihydropterin + 4-Aminobenzoate <=> Dihydropteroate + H2O (R03066, EC 2.5.1.15). Catalysed by dihydropteroate synthase: BJP26_01310.
  6-Hydroxymethyl-7,8-dihydropterin diphosphate => Dihydropteroate. 6-Hydroxymethyl-7,8-dihydropterin diphosphate + 4-Aminobenzoate <=> Diphosphate + Dihydropteroate (R03067, EC 2.5.1.15). Catalysed by dihydropteroate synthase: BJP26_01310.
  Dihydropteroate => Dihydrofolate. ATP + Dihydropteroate + L-Glutamate <=> ADP + Orthophosphate + Dihydrofolate (R02237, EC 6.3.2.12, 6.3.2.17). Catalysed by dihydrofolate synthase / folylpolyglutamate synthase: BJP26_07450.
  GTP => 2,5-Diamino-6-(5-phospho-D-ribosylamino)pyrimidin-4(3H)-one. GTP + 4 H2O <=> Formate + 2,5-Diamino-6-(5-phospho-D-ribosylamino)pyrimidin-4(3H)-one + 2 Orthophosphate (R00425, EC 3.5.4.25). Catalysed by GTP cyclohydrolase II: BJP26_03195; 3,4-dihydroxy 2-butanone 4-phosphate synthase / GTP cyclohydrolase II: BJP26_01955.
  7,8-Dihydroneopterin => 7,8-Dihydroxanthopterin. 7,8-Dihydroneopterin + Oxygen <=> 7,8-Dihydroxanthopterin + Formate + Glycolaldehyde (R11037, EC 1.13.11.81). Catalysed by 7,8-dihydroneopterin aldolase/epimerase/oxygenase: BJP26_11080, BJP26_09745, BJP26_11345.
  7,8-Dihydroneopterin <=> 7,8-Dihydromonapterin (R11073, EC 5.1.99.8). Catalysed by 7,8-dihydroneopterin aldolase/epimerase/oxygenase: BJP26_11080, BJP26_09745, BJP26_11345.
  Tetrahydrofolate <=> THF-L-glutamate. ATP + Tetrahydrofolate + L-Glutamate <=> ADP + Orthophosphate + THF-L-glutamate (R00942, EC 6.3.2.17). Catalysed by dihydrofolate synthase / folylpolyglutamate synthase: BJP26_07450.
  Tetrahydrobiopterin => 4a-Hydroxytetrahydrobiopterin. L-Phenylalanine + Tetrahydrobiopterin + Oxygen <=> L-Tyrosine + 4a-Hydroxytetrahydrobiopterin (R07211, EC 1.14.16.1). Catalysed by phenylalanine-4-hydroxylase: BJP26_12830.
  4a-Hydroxytetrahydrobiopterin => Dihydrobiopterin. 4a-Hydroxytetrahydrobiopterin <=> Dihydrobiopterin + H2O (R04734, EC 4.2.1.96). Catalysed by 4a-hydroxytetrahydrobiopterin dehydratase: BJP26_01670.
  Molybdoenzyme molybdenum cofactor => Guanylyl molybdenum cofactor. Molybdoenzyme molybdenum cofactor + GTP <=> Guanylyl molybdenum cofactor + Diphosphate (R11581, EC 2.7.7.77). Catalysed by molybdenum cofactor guanylyltransferase: BJP26_17195.
  Molybdoenzyme molybdenum cofactor => Cytidylyl molybdenum cofactor. Molybdoenzyme molybdenum cofactor + CTP <=> Cytidylyl molybdenum cofactor + Diphosphate (R11582, EC 2.7.7.76). Catalysed by molybdenum cofactor cytidylyltransferase: BJP26_12880.
  THF-polyglutamate <=> THF-polyglutamate. ATP + THF-polyglutamate(n) + L-Glutamate <=> ADP + Orthophosphate + THF-polyglutamate(n+1) (R04241, EC 6.3.2.17). Catalysed by dihydrofolate synthase / folylpolyglutamate synthase: BJP26_07450.

[Modules complete in this genome]
  Molybdenum cofactor biosynthesis, GTP => molybdenum cofactor (M00880)
